L-tryptophan biosynthesis in Methanobacterium bryantii

Class: Amino-acid biosynthesis. Proteins placed by automatic annotation (unreviewed entries).

Sub-pathway: L-tryptophan from chorismate
Step 1 of 5: anthranilate synthase (EC 4.1.3.27). Genes: trpE (ASJ80_08220, A0A2A2H8J9)
  chorismate + L-glutamine = anthranilate + pyruvate + L-glutamate + H(+) [RHEA:21732]
Step 2 of 5: anthranilate phosphoribosyltransferase (EC 2.4.2.18). Genes: trpD (ASJ80_08190, A0A2A2H8G0)
  N-(5-phospho-beta-D-ribosyl)anthranilate + diphosphate = 5-phospho-alpha-D-ribose 1-diphosphate + anthranilate [RHEA:11768]
Step 3 of 5: phosphoribosylanthranilate isomerase (EC 5.3.1.24). Genes: trpF (ASJ80_08205, A0A2A2H8N2)
  N-(5-phospho-beta-D-ribosyl)anthranilate = 1-(2-carboxyphenylamino)-1-deoxy-D-ribulose 5-phosphate [RHEA:21540]
Step 4 of 5: indole-3-glycerol-phosphate synthase (EC 4.1.1.48). Genes: ASJ80_08210 (A0A2A2H939)
  1-(2-carboxyphenylamino)-1-deoxy-D-ribulose 5-phosphate + H(+) = (1S,2R)-1-C-(indol-3-yl)glycerol 3-phosphate + CO2 + H2O [RHEA:23476]
Step 5 of 5: tryptophan synthase (EC 4.2.1.20). Genes: trpB (ASJ80_10985, A0A2A2H623), trpB (ASJ80_08200, A0A2A2H8V0), trpA (ASJ80_08195, A0A2A2H8W6)
  (1S,2R)-1-C-(indol-3-yl)glycerol 3-phosphate + L-serine = D-glyceraldehyde 3-phosphate + L-tryptophan + H2O [RHEA:10532]
